# Other glycan degradation - Halostagnicola larsenii
KEGG pathway hlr00511
Organism: Halostagnicola larsenii (Prokaryotes > Archaea > Methanobacteriota > Halostagnicola)
The steps and any description are KEGG's general ones. This genome's genes are matched to them by orthology.
Class: Metabolism > Glycan biosynthesis and metabolism

## Genes
* HALLA_01275: hypothetical protein [K01190; EC 3.2.1.23]
* HALLA_03270: hypothetical protein [K01190; EC 3.2.1.23]
* HALLA_01250: hypothetical protein [K01206; EC 3.2.1.51]
